A KEGG organism pathway
Organism: Helicobacter apodemus (Prokaryotes > Bacteria > Campylobacterota > Helicobacter)
Genes are placed on KEGG's reference pathway by orthology. The organism may not use every step.
Only part of this genome's gene assignments is listed here.

## Reactions
* UDP-glucose <=> UDP-glucuronate. UDP-glucose + H2O + 2 NAD+ <=> UDP-glucuronate + 2 NADH + 2 H+ (R00286, EC 1.1.1.22). Catalysed by UDPglucose 6-dehydrogenase: CDV25_02775.
* D-Glucose 1-phosphate => UDP-glucose. UTP + D-Glucose 1-phosphate <=> Diphosphate + UDP-glucose (R00289, EC 2.7.7.9). Catalysed by UTP--glucose-1-phosphate uridylyltransferase: galU (CDV25_04070).
* D-Ribulose 5-phosphate <=> D-Xylulose 5-phosphate (R01529, EC 5.1.3.1). Catalysed by ribulose-phosphate 3-epimerase: CDV25_02485.

Name of this pathway: Pentose and glucuronate interconversions - Helicobacter apodemus
KEGG pathway had00040
Class: Metabolism > Carbohydrate metabolism
